AGORA2 Enterococcus faecalis ERR2221346: Vitamin B12 metabolism
Organism: Enterococcus faecalis ERR2221346
10 reactions.

1. Cobinamide adenyltransferase (CBIAT), EC 2.5.1.17
   ATP + Cobinamide + H+ ⇌ Adenosyl cobinamide + triphosphate(5-)  (cytosol)
   MetaNetX MNXR81868

2. Adenosyl cobinamide kinase (ADOCBIK), EC 2.7.1.156
   Adenosyl cobinamide + ATP → Adenosyl cobinamide phosphate + ADP + H+  (cytosol)
   MetaNetX MNXR81559

3. Adenosyl cobinamide phosphate guanyltransferase (ACBIPGT), EC 2.7.1.156
   Adenosyl cobinamide phosphate + GTP + H+ → Adenosine-GDP-cobinamide + Diphosphate  (cytosol)
   MetaNetX MNXR356

4. Adenosylcobalamin 5-phosphate synthase (ADOCBLS), EC 3.1.3.73
   Adenosine-GDP-cobinamide + N1-(alpha-D-ribosyl)-5,6-dimethylbenzimidazole → Adenosylcobalamin + GMP + H+  (cytosol)
   MetaNetX MNXR81563

5. Oxygen Independent coproporphyrinogen-III oxidase (CPPPGO2), EC 1.3.99.22
   2 S-Adenosyl-L-methionine + Coproporphyrinogen III → 2 CO2 + 2 5-Deoxyadenosine + 2 L-methionine + Protoporphyrinogen IX  (cytosol)
   MetaNetX MNXR1273

6. protoporphyrinogen oxidase (anaerobic) (PPPGO3), EC 1.3.3.4
   3 Fumarate + Protoporphyrinogen IX → Protoporphyrin + 3 Succinate  (cytosol)
   MetaNetX MNXR69778

7. alpha-ribazole 5-phosphate phosphatase (RZ5PP), EC 3.1.3.-
   N1-(5-Phospho-alpha-D-ribosyl)-5,6-dimethylbenzimidazole + H2O → phosphate + N1-(alpha-D-ribosyl)-5,6-dimethylbenzimidazole  (cytosol)
   MetaNetX MNXR4671

8. uroporphyrinogen methyltransferase (UPP3MT), EC 2.1.1.107
   2 S-Adenosyl-L-methionine + Uroporphyrinogen III → 2 S-Adenosyl-L-homocysteine + dihydrosirohydrochlorin + H+  (cytosol)
   MetaNetX MNXR5286

9. sirohydrochlorin dehydrogenase (NAD) (SHCHD2), EC 1.3.1.76, 2.1.1.107
   dihydrosirohydrochlorin + NAD+ → H+ + NADH + sirohydrochlorin  (cytosol)
   MetaNetX MNXR69898

10. sirohydrochlorin ferrochelatase (SHCHF), EC 2.1.1.107, 1.3.1.76, 4.99.1.4
   Fe2+ + sirohydrochlorin → 3 H+ + Siroheme  (cytosol)
   MetaNetX MNXR69900